A KEGG organism pathway
Organism: Paracoccus aerodenitrificans (Prokaryotes > Bacteria > Alphaproteobacteria > Paracoccus)
Genes are placed on KEGG's reference pathway by orthology. The organism may not use every step.

Reaction sequence 1 (genes listed for only part of it)
1) L-Leucine <=> 4-Methyl-2-oxopentanoate. L-Leucine + 2-Oxoglutarate <=> 4-Methyl-2-oxopentanoate + L-Glutamate (R01090, EC 2.6.1.42). Catalysed by branched-chain amino acid aminotransferase: PAE61_13100.
2) 4-Methyl-2-oxopentanoate + Enzyme N6-(lipoyl)lysine => [Dihydrolipoyllysine-residue (2-methylpropanoyl)transferase] S-(3-methylbutanoyl)dihydrolipoyllysine. Reaction R07601 then R07602. No gene is listed for this step.
3) [Dihydrolipoyllysine-residue (2-methylpropanoyl)transferase] S-(3-methylbutanoyl)dihydrolipoyllysine => 3-Methylbutanoyl-CoA + Enzyme N6-(dihydrolipoyl)lysine. Reaction R04097. No gene is listed for this step.
4) Enzyme N6-(dihydrolipoyl)lysine => Enzyme N6-(lipoyl)lysine. Enzyme N6-(dihydrolipoyl)lysine + NAD+ <=> Enzyme N6-(lipoyl)lysine + NADH + H+ (R07618, EC 1.8.1.4). Catalysed by dihydrolipoyl dehydrogenase: lpdA (PAE61_06435), lpdA (PAE61_11465).
5) From the product of step 3: 3-Methylbutanoyl-CoA => 3-Methylcrotonyl-CoA. 3-Methylbutanoyl-CoA + FAD <=> 3-Methylcrotonyl-CoA + FADH2 (R04095, EC 1.3.8.4, 1.3.8.7). Catalysed by acyl-CoA dehydrogenase: PAE61_10215, PAE61_14125; isovaleryl-CoA dehydrogenase: PAE61_07855.
6) 3-Methylcrotonyl-CoA => 3-Methylglutaconyl-CoA. ATP + 3-Methylcrotonyl-CoA + HCO3- <=> ADP + Orthophosphate + 3-Methylglutaconyl-CoA (R04138, EC 6.4.1.4). Catalysed by 3-methylcrotonyl-CoA carboxylase alpha subunit: PAE61_07890; 3-methylcrotonyl-CoA carboxylase beta subunit: PAE61_07875.
7) 3-Methylglutaconyl-CoA <=> (S)-3-Hydroxy-3-methylglutaryl-CoA. (S)-3-Hydroxy-3-methylglutaryl-CoA <=> 3-Methylglutaconyl-CoA + H2O (R02085, EC 4.2.1.18). Catalysed by methylglutaconyl-CoA hydratase: PAE61_07905.
8) (S)-3-Hydroxy-3-methylglutaryl-CoA => Acetoacetate. (S)-3-Hydroxy-3-methylglutaryl-CoA <=> Acetyl-CoA + Acetoacetate (R01360, EC 4.1.3.4). Catalysed by hydroxymethylglutaryl-CoA lyase: PAE61_07900.

Further reactions
- Propanoyl-CoA => (S)-Methylmalonyl-CoA. ATP + Propanoyl-CoA + HCO3- <=> ADP + Orthophosphate + (S)-Methylmalonyl-CoA (R01859, EC 6.4.1.3). Catalysed by propionyl-CoA carboxylase alpha subunit: PAE61_11895; propionyl-CoA carboxylase beta subunit: PAE61_11865.
- (S)-2-Methylbutanoyl-CoA => 2-Methylbut-2-enoyl-CoA. (S)-2-Methylbutanoyl-CoA + Acceptor <=> 2-Methylbut-2-enoyl-CoA + Reduced acceptor (R03172, EC 1.3.8.7). Catalysed by acyl-CoA dehydrogenase: PAE61_10215, PAE61_14125.
- 2-Methylbut-2-enoyl-CoA => (2S,3S)-3-Hydroxy-2-methylbutanoyl-CoA. (2S,3S)-3-Hydroxy-2-methylbutanoyl-CoA <=> 2-Methylbut-2-enoyl-CoA + H2O (R04204, EC 4.2.1.17). Catalysed by 3-hydroxyacyl-CoA dehydrogenase / enoyl-CoA hydratase / 3-hydroxybutyryl-CoA epimerase: PAE61_06650.
- (2S,3S)-3-Hydroxy-2-methylbutanoyl-CoA <=> 2-Methylacetoacetyl-CoA. (2S,3S)-3-Hydroxy-2-methylbutanoyl-CoA + NAD+ <=> 2-Methylacetoacetyl-CoA + NADH + H+ (R04203, EC 1.1.1.35). Catalysed by 3-hydroxyacyl-CoA dehydrogenase / enoyl-CoA hydratase / 3-hydroxybutyryl-CoA epimerase: PAE61_06650.
- 2-Methylacetoacetyl-CoA => Propanoyl-CoA + Acetyl-CoA. Propanoyl-CoA + Acetyl-CoA <=> CoA + 2-Methylacetoacetyl-CoA (R00927, EC 2.3.1.16). Catalysed by acetyl-CoA acyltransferase: PAE61_04430, PAE61_10155.
- Acetyl-CoA <=> Acetoacetyl-CoA. 2 Acetyl-CoA <=> CoA + Acetoacetyl-CoA (R00238, EC 2.3.1.16, 2.3.1.9). Catalysed by acetyl-CoA C-acetyltransferase: PAE61_04430, PAE61_10155, PAE61_02595, PAE61_06375, PAE61_06655, PAE61_16655.
- 2-Methylpropanoyl-CoA => 2-Methylprop-2-enoyl-CoA. 2-Methylpropanoyl-CoA + Acceptor <=> 2-Methylprop-2-enoyl-CoA + Reduced acceptor (R02661, EC 1.3.8.7). Catalysed by acyl-CoA dehydrogenase: PAE61_10215, PAE61_14125.
- 2-Methylprop-2-enoyl-CoA => (S)-3-Hydroxyisobutyryl-CoA. 2-Methylprop-2-enoyl-CoA + H2O <=> (S)-3-Hydroxyisobutyryl-CoA (R04224, EC 4.2.1.17). Catalysed by 3-hydroxyacyl-CoA dehydrogenase / enoyl-CoA hydratase / 3-hydroxybutyryl-CoA epimerase: PAE61_06650.
- (S)-3-Hydroxyisobutyrate <=> (S)-Methylmalonate semialdehyde. (S)-3-Hydroxyisobutyrate + NAD+ <=> (S)-Methylmalonate semialdehyde + NADH + H+ (R05066, EC 1.1.1.31). Catalysed by 3-hydroxyisobutyrate dehydrogenase: mmsB (PAE61_13565).
- (S)-Methylmalonate semialdehyde => Methylmalonate. (S)-Methylmalonate semialdehyde + NAD+ + H2O <=> Methylmalonate + NADH + H+ (R03869, EC 1.2.1.3). Catalysed by aldehyde dehydrogenase (NAD+): PAE61_01815, PAE61_07615, PAE61_10275.
- 3-Methylcrotonyl-CoA <=> 3-Hydroxyisovaleryl-CoA. 3-Hydroxyisovaleryl-CoA <=> 3-Methylcrotonyl-CoA + H2O (R04137, EC 4.2.1.17). Catalysed by 3-hydroxyacyl-CoA dehydrogenase / enoyl-CoA hydratase / 3-hydroxybutyryl-CoA epimerase: PAE61_06650.
- L-Valine <=> 3-Methyl-2-oxobutanoic acid. L-Valine + 2-Oxoglutarate <=> 3-Methyl-2-oxobutanoic acid + L-Glutamate (R01214, EC 2.6.1.42). Catalysed by branched-chain amino acid aminotransferase: PAE61_13100.
- 2-Methyl-3-oxopropanoate => Propanoyl-CoA. 2-Methyl-3-oxopropanoate + CoA + NAD+ <=> Propanoyl-CoA + CO2 + NADH + H+ (R00922, EC 1.2.1.27). Catalysed by malonate-semialdehyde dehydrogenase (acetylating) / methylmalonate-semialdehyde dehydrogenase: PAE61_13550.
- L-Isoleucine <=> (S)-3-Methyl-2-oxopentanoic acid. L-Isoleucine + 2-Oxoglutarate <=> (S)-3-Methyl-2-oxopentanoic acid + L-Glutamate (R02199, EC 2.6.1.42). Catalysed by branched-chain amino acid aminotransferase: PAE61_13100.
- L-3-Aminoisobutanoate <=> (S)-Methylmalonate semialdehyde. L-Alanine + (S)-Methylmalonate semialdehyde <=> Pyruvate + L-3-Aminoisobutanoate (R04187, EC 2.6.1.18). Catalysed by beta-alanine--pyruvate transaminase: PAE61_08605.

Other genes on the map
- PAE61_12740: CoA transferase subunit
- PAE61_12745: CoA transferase subunit

This pathway is Valine, leucine and isoleucine degradation - Paracoccus aerodenitrificans.
KEGG pathway paez00280
Class: Metabolism > Amino acid metabolism
